Organism: Amborella trichopoda
Source: MapMan bin assignment (PLAZA 5.0)

Genes assigned to this bin (7):
ATR0048G032 ATR0955G002 ATR0454G001 ATR0789G173 ATR0661G467 ATR0332G019 ATR0661G492

MapMan bin: Phytohormone action > cytokinin > biosynthesis > cytokinin phosphoribohydrolase
Identifier: 11.4.1.2
Parent bin: Phytohormone action > cytokinin > biosynthesis
